Phospholipid biosynthesis in Tardibacter chloracetimidivorans JJ-A5

Genome GCF_001890385.1 (Alphaproteobacteria); 5 of 8 orthologous groups present.

- PlsC, 1-acyl-sn-glycerol-3-phosphate acyltransferase (COG0204; EC 2.3.1.51): BSL82_RS15035 (WP_072598098.1, 230 aa)
- CdsA, CDP-diglyceride synthetase (COG0575; EC 2.7.7.41): BSL82_RS05495 (WP_226998638.1, 260 aa)
- Cls, Phosphatidylserine/phosphatidylglycerophosphate/cardiolipin synthase (COG1502; EC 2.7.8.8): BSL82_RS07095 (WP_072596654.1, 385 aa), BSL82_RS12665 (WP_072597835.1, 495 aa)
- Psd, Phosphatidylserine decarboxylase (COG0688; EC 4.1.1.65): BSL82_RS05535 (WP_072596386.1, 243 aa)
- PgsA, Phosphatidylglycerophosphate synthase (COG0558; EC 2.7.8.5): BSL82_RS01705 (WP_072595749.1, 450 aa), BSL82_RS16310 (WP_193408589.1, 373 aa)
Not found in this genome: PlsB (COG2937), PgpA (COG1267), PgpB (COG0671)
